7,8-dihydroneopterin triphosphate biosynthesis in Sinomicrobium pectinilyticum

Class: Cofactor biosynthesis. Proteins placed by automatic annotation (unreviewed entries).

Sub-pathway: 7,8-dihydroneopterin triphosphate from GTP
Step 1 of 1: GTP cyclohydrolase I (EC 3.5.4.16). Genes: folE (ED312_19010, A0A3N0DYI6), folE (ED312_12305, A0A3N0ECS2)
  GTP + H2O = 7,8-dihydroneopterin 3'-triphosphate + formate + H(+) [RHEA:17473]
